A KEGG organism pathway
Organism: Allofrancisella inopinata (Prokaryotes > Bacteria > other Gammaproteobacteria > Allofrancisella)
Derived from the reference map by orthology, which does not show that the pathway is active here.

[Reaction sequence 1 (genes listed for only part of it)]
(1) Acetyl-CoA + Oxaloacetate <=> Citrate. Citrate + CoA <=> Acetyl-CoA + H2O + Oxaloacetate (R00351, EC 2.3.3.1). Catalysed by citrate synthase: E4K63_07850.
(2) Citrate <=> cis-Aconitate. Citrate <=> cis-Aconitate + H2O (R01325, EC 4.2.1.3). Catalysed by aconitate hydratase A / 2-methylisocitrate dehydratase: acnA (E4K63_01075).
(3) cis-Aconitate <=> Isocitrate. Isocitrate <=> cis-Aconitate + H2O (R01900, EC 4.2.1.3). Catalysed by aconitate hydratase A / 2-methylisocitrate dehydratase: acnA.
(4) Isocitrate => Glyoxylate. Reaction R00479. No gene is listed for this step.
(5) Acetyl-CoA + Glyoxylate => (S)-Malate. Reaction R00472 or R00473 then R10612. No gene is listed for this step.
(6) (S)-Malate <=> Oxaloacetate. (S)-Malate + NAD+ <=> Oxaloacetate + NADH + H+ (R00342, EC 1.1.1.37). Catalysed by malate dehydrogenase: mdh (E4K63_03580).

[Further reactions]
- Glycine => L-Serine. 5,10-Methylenetetrahydrofolate + Glycine + H2O <=> Tetrahydrofolate + L-Serine (R00945, EC 2.1.2.1). Catalysed by glycine hydroxymethyltransferase: E4K63_05000.
- Glycine => Ammonia. Glycine + Tetrahydrofolate + NAD+ <=> 5,10-Methylenetetrahydrofolate + Ammonia + CO2 + NADH + H+ (R01221, EC 1.4.1.27). Catalysed by glycine cleavage system P protein (glycine dehydrogenase) subunit 1: E4K63_03305; glycine cleavage system P protein (glycine dehydrogenase) subunit 2: E4K63_03310; dihydrolipoyl dehydrogenase: lpdA (E4K63_06415); glycine cleavage system T protein (aminomethyltransferase): gcvT (E4K63_03295); glycine cleavage system H protein: gcvH (E4K63_03190), gcvH (E4K63_03300).
- L-Glutamate => L-Glutamine. ATP + L-Glutamate + Ammonia <=> ADP + Orthophosphate + L-Glutamine (R00253, EC 6.3.1.2). Catalysed by glutamine synthetase: E4K63_00955.
- Acetate => Acetyl-CoA. ATP + Acetate + CoA <=> AMP + Diphosphate + Acetyl-CoA (R00235, EC 6.2.1.1). Catalysed by acetyl-CoA synthetase: acs (E4K63_04850).
- 4-Hydroxy-2-oxoglutarate <=> Pyruvate + Glyoxylate (R00470, EC 4.1.3.42). Catalysed by 2-dehydro-3-deoxyphosphogluconate aldolase / (4S)-4-hydroxy-2-oxoglutarate aldolase: eda (E4K63_04195).

Name of this pathway: Glyoxylate and dicarboxylate metabolism - Allofrancisella inopinata
KEGG pathway aii00630
Class: Metabolism > Carbohydrate metabolism

[Modules complete in this genome]
- Glycine cleavage system (M00621)
